Protein processing in endoplasmic reticulum - Microbacterium paraoxydans
KEGG pathway mpao04141
Organism: Microbacterium paraoxydans (Prokaryotes > Bacteria > Actinomycetota > Microbacterium)
Genes are placed on KEGG's reference pathway by orthology. The organism may not use every step.
Class: Genetic Information Processing > Folding, sorting and degradation

[Genes]
- IZR02_12780: HSP90 family protein [K04079]
- IZR02_14455: Hsp20/alpha crystallin family protein [K13993]
